# SLC23A1
Organism: Homo sapiens
Evidence: text mining, prediction, high-throughput screens or automatic expansion of pathway diagrams; not curated as such by hand
Identifier: Q9UHI7
Protein name: Solute carrier family 23 member 1

Text-mined or predicted regulation:
- Transcription factors without a cited paper, each regulates transcription of SLC23A1: CEBPA, CTCF, E2F1, EGR1, ETS1, HNF4A, STAT1 [PAZAR, DoRothEA confidence D]